Organism: Homo sapiens
Evidence: text mining, prediction, high-throughput screens or automatic expansion of pathway diagrams; not curated as such by hand

Text-mined or predicted regulation:
- Transcription factors without a cited paper, each regulates transcription of [this gene product]: ATF4, E2F5, GFI1B, HMGN3, KLF1, ZBTB11, ZNF83 [ReMap, DoRothEA confidence D]; CEBPA [ARACNe-GTEx, PAZAR, DoRothEA confidence D]; CTCF, EGR1, ESR1, ETS1, FOS, GATA2, HNF4A, ZNF263 [PAZAR, DoRothEA confidence D]; E2F4 [HOCOMOCO, PAZAR, DoRothEA confidence C]

Target: RNF187
Identifier: Q5TA31
Protein name: E3 ubiquitin-protein ligase RNF187